Tryptophan metabolism in Xanthomonas phaseoli pv. manihotis str. CIO151
Subsystem of Xam_BiGG_minimal_media (davidoctaviobotero/Xpm_metabolic_model), a genome-scale metabolic model of Xanthomonas phaseoli pv. manihotis str. CIO151. It holds 8 reactions and 6 genes.
The model file names no subsystems; reactions are grouped by the subsystem or pathway that their identifiers have in BiGG, VMH, KEGG or MetaCyc, so a group may be only a fragment of its pathway.

- Serotonin + CO2 ⇌ H+ + 5-Hydroxy-L-tryptophan in the cytosol. 5-Hydroxy-L-tryptophan decarboxy-lyase (EC 4.1.1.28), encoded by 1185660.4.peg.850.
- 5-Hydroxykynurenamine + CO2 ⇌ H+ + 5-Hydroxykynurenine in the cytosol. 5-Hydroxykynurenamine decarboxy-lyase (EC 4.1.1.28), encoded by 1185660.4.peg.850.
- O2 + Nicotinamide adenine dinucleotide phosphate - reduced + H+ + L Kynurenine C10H12N2O3 → H2O + Nicotinamide adenine dinucleotide phosphate + 3 Hydroxy L kynurenine C10H12N2O4 in the cytosol. Kynurenine 3 monooxygenase (EC 1.14.13.9), encoded by 1185660.4.peg.1457.
- 3 Hydroxy L kynurenine C10H12N2O4 + H2O → 3 Hydroxyanthranilate C7H7NO3 + L-Alanine + H+ in the cytosol. 3 Hydroxy L kynurenine hydrolase (EC 3.7.1.3), encoded by 1185660.4.peg.1458.
- O2 + 3 Hydroxyanthranilate C7H7NO3 → 2 Amino 3 carboxymuconate semialdehyde C7H6NO5 in the cytosol. 3 hydroxyanthranilate 3 4 dioxygenase (EC 1.13.11.6), encoded by 1185660.4.peg.1461 or 1185660.4.peg.1461.
- 2 Amino 3 carboxymuconate semialdehyde C7H6NO5 → H2O + Quinolinate + H+ in the cytosol. Quinolinate Synthase  Eukaryotic, encoded by 1185660.4.peg.1461.
- H+ + L-Tryptophan → Tryptamine cytosol + CO2 in the cytosol. L-Tryptophan decarboxy-lyase (EC 4.1.1.28), encoded by 1185660.4.peg.850.
- O2 + L-Tryptophan → L Formylkynurenine C11H12N2O4 in the cytosol. L Tryptophanoxygen 2 3 oxidoreductase  decyclizing (EC 1.13.11.11, 1.13.11.52), encoded by (1185660.4.peg.419 or 1185660.4.peg.418) or (1185660.4.peg.419 or 1185660.4.peg.418).